UDP-alpha-D-glucuronate biosynthesis in Agrobacterium tumefaciens

Class: Nucleotide-sugar biosynthesis. Proteins placed by automatic annotation (unreviewed entries).

Sub-pathway: UDP-alpha-D-glucuronate from UDP-alpha-D-glucose
Step 1 of 1: UDP-glucose 6-dehydrogenase (EC 1.1.1.22). Genes: RU07_22505 (A0A0D0KJD7)
  UDP-alpha-D-glucose + 2 NAD(+) + H2O = UDP-alpha-D-glucuronate + 2 NADH + 3 H(+) [RHEA:23596]
